# Vesicle trafficking > post-Golgi trafficking > clathrin coated vesicle (CCV) machinery > AP-5 cargo adaptor complex > medium subunit mu (AP5M)

Organism: Cucumis sativus L.
Source: MapMan bin assignment (PLAZA 5.0)

Genes assigned to this bin (1):
- CsaV3_6G005500

Identifier: 22.3.1.6.3
Parent bin: Vesicle trafficking > post-Golgi trafficking > clathrin coated vesicle (CCV) machinery > AP-5 cargo adaptor complex
